Chromatin organisation > post-translational histone modification > histone lysine methylation > JmjC group histone demethylase activities > histone demethylase (PKDM12)
Musa acuminata, MapMan bin assignment (PLAZA 5.0)

Identifier: 12.3.3.8.8
Parent bin: Chromatin organisation > post-translational histone modification > histone lysine methylation > JmjC group histone demethylase activities

Genes assigned to this bin (2):
- Ma08_g26360
- Ma09_g18610
